Organism: Tripterygium wilfordii
Source: MapMan bin assignment (PLAZA 5.0)

Acetylation (27):
TWI14G0575, TWI18G0012, TWI36G1593, TWI09G0639, TWI79G0606, TWI79G1190, TWI18G1001, TWI75G0340, TWI39G0842, TWI36G1430, TWI75G1589, TWI12G0824, TWI74G0403, TWI53G1439, TWI15G1235, TWI12G1345, TWI53G0067, TWI74G0064, TWI23G0480, TWI15G0368, TWI31G0802, TWI09G0522, TWI77G0420, TWI18G1361, TWI81G0665,
TWI12G0365, TWI75G1871

Deacetylation (34):
TWI81G0178, TWI79G0393, TWI74G1258, TWI75G0513, TWI23G0266, TWI75G0390, TWI79G1505, TWI79G1581, TWI38G2393, TWI38G1679, TWI12G1382, TWI75G1840, TWI56G0743, TWI18G0523, TWI12G1163, TWI79G0844, TWI75G0044, TWI31G1361, TWI73G0945, TWI75G1875, TWI81G0708, TWI23G1180, TWI09G1405, TWI14G0837, TWI79G0547,
TWI31G0812, TWI56G1447, TWI79G0588, TWI34G0019, TWI36G1084, TWI39G0851, TWI15G0830, TWI75G0541, TWI38G0047

Lysine methylation (106):
TWI09G0421, TWI09G0496, TWI09G0581, TWI09G0874, TWI09G0941, TWI12G0894, TWI12G0961, TWI12G1005, TWI12G1231, TWI12G1257, TWI12G1349, TWI12G1422, TWI14G0276, TWI14G0613, TWI14G0713, TWI14G0749, TWI14G1140, TWI15G0317, TWI15G0438, TWI15G1243, TWI18G0507, TWI18G0707, TWI18G0733, TWI18G0805, TWI23G0290,
TWI23G0304, TWI23G0841, TWI23G0847, TWI23G0872, TWI31G1475, TWI32G0065, TWI32G0091, TWI32G0333, TWI32G0372, TWI32G0680, TWI32G0919, TWI32G1158, TWI32G1189, TWI32G1253, TWI34G0064, TWI34G0436, TWI34G0864, TWI34G1134, TWI34G1216, TWI34G1291, TWI34G1328, TWI36G0726, TWI36G0954, TWI36G1320, TWI36G1529,
TWI36G1584, TWI38G0024, TWI38G0519, TWI38G0741, TWI38G1346, TWI38G2110, TWI39G0013, TWI39G0078, TWI39G0108, TWI39G0115, TWI39G0734, TWI39G0999, TWI53G1603, TWI56G0448, TWI56G0497, TWI56G0869, TWI56G1220, TWI56G1461, TWI59G0349, TWI59G0355, TWI59G0374, TWI59G0660, TWI59G0701, TWI60G0071, TWI60G0085,
TWI60G0135, TWI60G0333, TWI60G0692, TWI60G0872, TWI60G0929, TWI60G0933, TWI60G1172, TWI60G1581, TWI63G0312, TWI63G0537, TWI63G1167, TWI63G1719, TWI63G1778, TWI73G0223, TWI73G0229, TWI73G0540, TWI74G0757, TWI74G1304, TWI74G1409, TWI74G1583, TWI74G1601, TWI75G0008, TWI75G0425, TWI75G1010, TWI75G1118,
TWI75G1739, TWI77G0177, TWI79G0629, TWI79G0715, TWI81G0430, TWI81G0989

Arginine methylation (6):
TWI09G1119, TWI32G0718, TWI34G0637, TWI63G1300, TWI63G1391, TWI73G0330

Phosphorylation (12):
TWI63G0859, TWI75G0309, TWI32G0980, TWI63G0622, TWI34G1182, TWI23G1074, TWI34G0679, TWI18G0858, TWI60G1485, TWI38G0202, TWI60G1466, TWI34G0358

PRC1 bifunctional ubiquitination and methylation reader complex (36):
TWI53G1021, TWI60G0681, TWI74G0967, TWI79G1665, TWI63G0261, TWI12G1130, TWI53G1037, TWI32G1338, TWI74G1052, TWI31G1029, TWI53G2109, TWI23G0049, TWI60G0027, TWI38G0938, TWI79G1685, TWI34G1183, TWI77G0705, TWI63G0612, TWI63G1129, TWI81G0191, TWI59G1167, TWI75G0892, TWI38G2152, TWI38G2402, TWI75G1013,
TWI59G0893, TWI34G1423, TWI75G1352, TWI14G1358, TWI23G0740, TWI18G0084, TWI12G1297, TWI38G0969, TWI18G0885, TWI63G0160, TWI38G1121

MapMan bin: Chromatin organisation > post-translational histone modification
Identifier: 12.3
Parent bin: Chromatin organisation
Child terms with annotated genes: Chromatin organisation > post-translational histone modification > histone acetylation (27); Chromatin organisation > post-translational histone modification > histone deacetylation (34); Chromatin organisation > post-translational histone modification > histone lysine methylation (106); Chromatin organisation > post-translational histone modification > histone arginine methylation (6); Chromatin organisation > post-translational histone modification > histone phosphorylation (12); Chromatin organisation > post-translational histone modification > PRC1 bifunctional histone ubiquitination and methylation reader complex (36)
